EMBL GEMs Sneathiella glossodoripedis JCM 23214: Valine, leucine, and isoleucine metabolism
Organism: Sneathiella glossodoripedis JCM 23214
19 reactions and 15 genes.
The model file names no subsystems; reactions are grouped by the subsystem or pathway that their identifiers have in BiGG, VMH, KEGG or MetaCyc, so a group may be only a fragment of its pathway.

1. 3-hydroxyisobutyryl-CoA hydrolase, EC 3.1.2.4
   H2O + (S)-3-Hydroxyisobutyryl-CoA => CoA + H+ + 3-Hydroxy-2-methylpropanoate  (cytosol)

2. 3-hydroxyisobutyrate dehydrogenase, EC 1.1.1.35
   NAD+ + 3-Hydroxy-2-methylpropanoate => H+ + NADH + (S)-Methylmalonate semialdehyde  (cytosol)
   Genes: WP_025898293.1

3. Acetolactate synthase, EC 2.2.1.6
   H+ + 2 Pyruvate => (S)-2-Acetolactate + CO2  (cytosol)
   Genes: WP_025900140.1

4. Ketol-acid reductoisomerase (2,3-dihydroxy-3-methylbutanoate), EC 1.1.1.86
   (R)-2,3-Dihydroxy-3-methylbutanoate + NADP+ <=> (S)-2-Acetolactate + H+ + NADPH  (cytosol)
   Genes: WP_025899322.1

5. Acyl CoA dehydrogenase  isobutyryl CoA, EC 1.3.99.2
   O2 + 2 Isobutyryl-CoA => 2 H2O + 2 2-Methylprop-2-enoyl-CoA  (cytosol)
   Genes: WP_025899335.1

6. Dihydroxy-acid dehydratase (2,3-dihydroxy-3-methylbutanoate), EC 4.2.1.9
   (R)-2,3-Dihydroxy-3-methylbutanoate => 3-Methyl-2-oxobutanoate + H2O  (cytosol)
   Genes: WP_025898655.1

7. 2-isopropylmalate synthase, EC 2.3.3.13
   3-Methyl-2-oxobutanoate + Acetyl-CoA + H2O => 3-Carboxy-3-hydroxy-4-methylpentanoate + CoA + H+  (cytosol)
   Genes: WP_025899884.1

8. 2-isopropylmalate hydratase, EC 4.2.1.33
   2-Isopropylmaleate + H2O <=> 3-Carboxy-3-hydroxy-4-methylpentanoate  (cytosol)
   Genes: WP_025896927.1 or (WP_025896925.1 and WP_025896927.1)

9. Valine transaminase, EC 2.6.1.6
   2-Oxoglutarate + L-Valine <=> 3-Methyl-2-oxobutanoate + L-Glutamate  (cytosol)
   Genes: WP_025898825.1 or WP_025899730.1 or WP_025899979.1

10. Isoleucine transaminase, EC 2.6.1.42
   2-Oxoglutarate + L-Isoleucine <=> (S)-3-Methyl-2-oxopentanoate + L-Glutamate  (cytosol)
   Genes: WP_025899730.1 or WP_025899979.1

11. Leucine transaminase, EC 2.6.1.67
   2-Oxoglutarate + L-Leucine <=> 4-Methyl-2-oxopentanoate + L-Glutamate  (cytosol)
   Genes: WP_025898825.1 or WP_025899979.1

12. Leucine transaminase (irreversible), EC 2.6.1.67
   4-Methyl-2-oxopentanoate + L-Glutamate => 2-Oxoglutarate + L-Leucine  (cytosol)
   Genes: WP_025899730.1 or WP_025899979.1

13. 3-isopropylmalate dehydrogenase, EC 1.1.1.85
   3-Carboxy-2-hydroxy-4-methylpentanoate + NAD+ => 3-Carboxy-4-methyl-2-oxopentanoate + H+ + NADH  (cytosol)
   Genes: WP_025896923.1

14. 2-Oxo-4-methyl-3-carboxypentanoate decarboxylation, EC 1.1.1.85
   3-Carboxy-4-methyl-2-oxopentanoate + H+ => 4-Methyl-2-oxopentanoate + CO2  (cytosol)
   Genes: none (spontaneous)

15. 3-isopropylmalate dehydratase, EC 4.2.1.33
   3-Carboxy-2-hydroxy-4-methylpentanoate <=> 2-Isopropylmaleate + H2O  (cytosol)
   Genes: WP_025896927.1 or (WP_025896925.1 and WP_025896927.1)

16. L-threonine deaminase, EC 4.3.1.19
   L-Threonine => 2-Oxobutanoate + Ammonium  (cytosol)
   Genes: WP_025897895.1 or WP_025898739.1 or WP_037493957.1

17. 2-aceto-2-hydroxybutanoate synthase, EC 2.2.1.6
   2-Oxobutanoate + H+ + Pyruvate => (S)-2-Aceto-2-hydroxybutanoate + CO2  (cytosol)

18. Ketol-acid reductoisomerase (2-Acetolactate), EC 1.1.1.86
   (S)-2-Aceto-2-hydroxybutanoate + H+ + NADPH <=> (R)-2,3-Dihydroxy-3-methylpentanoate + NADP+  (cytosol)
   Genes: WP_025899322.1

19. Dihydroxy-acid dehydratase (2,3-dihydroxy-3-methylpentanoate), EC 4.2.1.9
   (R)-2,3-Dihydroxy-3-methylpentanoate => (S)-3-Methyl-2-oxopentanoate + H2O  (cytosol)
   Genes: WP_025898655.1

Genes: WP_025900140.1, WP_025899335.1, WP_025898655.1, WP_025898293.1, WP_025899730.1, WP_025899979.1, WP_025896923.1, WP_025896927.1, WP_025896925.1, WP_025899884.1, WP_025899322.1, WP_025898825.1, WP_025897895.1, WP_025898739.1, WP_037493957.1